Glycolate biosynthesis in Vreelandella sulfidaeris

Class: Organic acid metabolism. Proteins placed by automatic annotation (unreviewed entries).

Sub-pathway: glycolate from 2-phosphoglycolate
Step 1 of 1: phosphoglycolate phosphatase (EC 3.1.3.18). Genes: DQ400_18605 (A0A365TIQ0)
  2-phosphoglycolate + H2O = glycolate + phosphate [RHEA:14369]
